A KEGG organism pathway
Organism: Candidatus Planktophila lacus (Prokaryotes > Bacteria > Actinomycetota > Planktophila)
The steps and any description are KEGG's general ones. This genome's genes are matched to them by orthology.

Genes
- A1s21148_03185: small subunit ribosomal protein S1 [K02945]
- A1s21148_04765: small subunit ribosomal protein S2 [K02967]
- A1s21148_06065: small subunit ribosomal protein S3 [K02982]
- A1s21148_05905: small subunit ribosomal protein S4 [K02986]
- A1s21148_06010: small subunit ribosomal protein S5 [K02988]
- A1s21148_07325: small subunit ribosomal protein S6 [K02990]
- A1s21148_06115: small subunit ribosomal protein S7 [K02992]
- A1s21148_06025: small subunit ribosomal protein S8 [K02994]
- A1s21148_05875: small subunit ribosomal protein S9 [K02996]
- A1s21148_06100: small subunit ribosomal protein S10 [K02946]
- A1s21148_05910: small subunit ribosomal protein S11 [K02948]
- A1s21148_06120: small subunit ribosomal protein S12 [K02950]
- A1s21148_05915: small subunit ribosomal protein S13 [K02952]
- rpsN (A1s21148_06030): small subunit ribosomal protein S14 [K02954]
- A1s21148_04635: small subunit ribosomal protein S15 [K02956]
- A1s21148_04390: small subunit ribosomal protein S16 [K02959]
- A1s21148_06050: small subunit ribosomal protein S17 [K02961]
- A1s21148_07315: small subunit ribosomal protein S18 [K02963]
- A1s21148_06075: small subunit ribosomal protein S19 [K02965]
- A1s21148_02230: small subunit ribosomal protein S20 [K02968]
- A1s21148_06155: large subunit ribosomal protein L1 [K02863]
- A1s21148_06080: large subunit ribosomal protein L2 [K02886]
- A1s21148_06095: large subunit ribosomal protein L3 [K02906]
- A1s21148_06090: large subunit ribosomal protein L4 [K02926]
- A1s21148_06035: large subunit ribosomal protein L5 [K02931]
- A1s21148_06020: large subunit ribosomal protein L6 [K02933]
- A1s21148_06145: large subunit ribosomal protein L7/L12 [K02935]
- A1s21148_07310: large subunit ribosomal protein L9 [K02939]
- A1s21148_06150: large subunit ribosomal protein L10 [K02864]
- A1s21148_06160: large subunit ribosomal protein L11 [K02867]
- A1s21148_05880: large subunit ribosomal protein L13 [K02871]
- A1s21148_06045: large subunit ribosomal protein L14 [K02874]
- A1s21148_06000: large subunit ribosomal protein L15 [K02876]
- A1s21148_06060: large subunit ribosomal protein L16 [K02878]
- A1s21148_05895: large subunit ribosomal protein L17 [K02879]
- A1s21148_06015: large subunit ribosomal protein L18 [K02881]
- A1s21148_02720: large subunit ribosomal protein L19 [K02884]
- A1s21148_03340: large subunit ribosomal protein L20 [K02887]
- A1s21148_04855: large subunit ribosomal protein L21 [K02888]
- A1s21148_06070: large subunit ribosomal protein L22 [K02890]
- A1s21148_06085: large subunit ribosomal protein L23 [K02892]
- A1s21148_06040: large subunit ribosomal protein L24 [K02895]
- A1s21148_00800: large subunit ribosomal protein L25 [K02897]
- A1s21148_04850: large subunit ribosomal protein L27 [K02899]
- A1s21148_04460: large subunit ribosomal protein L28 [K02902]
- A1s21148_06055: large subunit ribosomal protein L29 [K02904]
- A1s21148_06005: large subunit ribosomal protein L30 [K02907]
- A1s21148_01410: large subunit ribosomal protein L31 [K02909]
- A1s21148_04430: large subunit ribosomal protein L32 [K02911]
- A1s21148_06205: large subunit ribosomal protein L33 [K02913]
- A1s21148_07425: large subunit ribosomal protein L34 [K02914]
- A1s21148_03335: large subunit ribosomal protein L35 [K02916]
- A1s21148_05920: large subunit ribosomal protein L36 [K02919]
- A1s21148_03395: 16S ribosomal RNA [K01977]
- A1s21148_03400: 23S ribosomal RNA [K01980]
- rrf (A1s21148_03405): 5S ribosomal RNA [K01985]

This pathway is Ribosome - Candidatus Planktophila lacus.
KEGG pathway plan03010
Class: Genetic Information Processing > Translation
